Organism: Davidia involucrata
Source: MapMan bin assignment (PLAZA 5.0)

Genes assigned to this bin (1):
- Dinv28205

MapMan bin: DNA damage response > nucleotide excision repair (NER) > global genome nucleotide excision repair (GG-NER) > DNA repair protein (XPC)
Identifier: 14.6.1.2
Parent bin: DNA damage response > nucleotide excision repair (NER) > global genome nucleotide excision repair (GG-NER)
